Pyrimidine biosynthesis in Candidatus Heimdallarchaeota archaeon bin272

Genome GCA_020348965.1 (Asgardarchaeota); 9 of 10 orthologous groups present.

- PyrB, Asparta (COG0540; Hte carbamoyltransferase, catalytic subunit): JSV04_02650 (UCE14087.1, 313 aa)
- AllB, Dihydroorotase (COG0044; EC 3.5.2.3): JSV04_02670 (UCE14091.1, 168 aa), JSV04_03100 (UCE14174.1, 458 aa), JSV04_12180 (UCE12936.1, 452 aa)
- PyrD, Dihydroorotate dehydrogenase (COG0167; EC 1.3.5.2): JSV04_02660 (UCE14089.1, 310 aa)
- PyrE, Orotate phosphoribosyltransferase (COG0461; EC 2.4.2.10): JSV04_08745 (UCE12277.1, 188 aa)
- PyrF, Orotidine-5'-phosphate decarboxylase (COG0284; EC 4.1.1.23): JSV04_08750 (UCE12278.1, 128 aa)
- Adk, Adenylate kinase (COG0563; EC 2.7.4.3): JSV04_10430 (UCE15175.1, 213 aa)
- PyrH, Uridylate kinase (COG0528; EC 2.7.4.22): JSV04_09315 (UCE12386.1, 226 aa)
- Ndk, Nucleoside diphosphate kinase (COG0105; EC 2.7.4.6): JSV04_00245 (UCE13621.1, 149 aa)
- PyrG, CTP synthase (UTP-ammonia lyase) (COG0504; EC 6.3.4.2): JSV04_12045 (UCE15185.1, 544 aa)
Not found in this genome: PyrC (COG0418)
